A KEGG organism pathway
Organism: Helicobacter bizzozeronii (Prokaryotes > Bacteria > Campylobacterota > Helicobacter)
The steps and any description are KEGG's general ones. This genome's genes are matched to them by orthology.

## Genes
- HBZC1_16210: Recombination inhibitory protein MutS2 [K07456]
- HBZC1_13720: ATP-dependent DNA helicase UvrD/PcrA [K03657; EC 5.6.2.4]
- HBZC1_15230: ATP-dependent DNA helicase UvrD/PcrA/Rep, epsilon proteobacterial type 1 [K03657; EC 5.6.2.4]
- HBZC1_05360: single-stranded-DNA-specific exonuclease RecJ [K07462; EC 3.1.-.-]
- HBZC1_01280: single-stranded DNA-binding protein [K03111]
- HBZC1_18500: DNA polymerase III alpha subunit [K02337; EC 2.7.7.7]
- HBZC1_09260: DNA polymerase III beta subunit [K02338; EC 2.7.7.7]
- HBZC1_08090: DNA polymerase III subunits gamma and tau [K02343; EC 2.7.7.7]
- HBZC1_01300: hypothetical protein [K02340; EC 2.7.7.7]
- HBZC1_13820: DNA polymerase III subunit delta [K02341; EC 2.7.7.7]
- HBZC1_03810: DNA polymerase III subunit epsilon [K02342; EC 2.7.7.7]
- HBZC1_14470: DNA ligase [K01972; EC 6.5.1.2]
- HBZC1_17710: DNA-methyltransferase [K06223; EC 2.1.1.72]
- HBZC1_17780: DNA adenine methylase [K06223; EC 2.1.1.72]
- HBZC1_p0680: adenine-specific methyltransferase [K06223; EC 2.1.1.72]

This pathway is Mismatch repair - Helicobacter bizzozeronii.
KEGG pathway hbi03430
Class: Genetic Information Processing > Replication and repair
